Organism: Myotis lucifugus. Proteins placed by automatic annotation (unreviewed entries).

Sub-pathway: L-kynurenine from L-tryptophan
Step 1 of 2: tryptophan 2,3-dioxygenase (EC 1.13.11.11). Genes: TDO2 (G1PKL2)
  L-tryptophan + O2 = N-formyl-L-kynurenine [RHEA:24536]

Pathway: L-tryptophan degradation via kynurenine pathway (amino-acid degradation) in Myotis lucifugus.
